FMN biosynthesis in Candidatus Arsenophonus lipoptenae

Class: Cofactor biosynthesis. Proteins placed by automatic annotation (unreviewed entries).

Sub-pathway: FMN from riboflavin (ATP route)
Step 1 of 1: riboflavin kinase (EC 2.7.1.26); FAD synthase (EC 2.7.7.2). Genes: ribF (AUT07_00266, A0A0X9VUL0)
  riboflavin + ATP = FMN + ADP + H(+) [RHEA:14357]
  FMN + ATP + H(+) = FAD + diphosphate [RHEA:17237]
